Reactions with no subsystem in Insolitispirillum peregrinum DSM 11589
Subsystem of EMBL GEMs Insolitispirillum peregrinum DSM 11589, a genome-scale metabolic model of Insolitispirillum peregrinum DSM 11589. It holds 15 reactions and 13 genes.

1. Alcohol dehydrogenase (propanol), EC 1.1.1.202
   NAD+ + 1-Propanol <=> H+ + NADH + Propanal  (cytosol)
   Genes: WP_076399681.1 or WP_076399683.1

2. Arsenate reductase (thioredoxin), EC 1.20.4.4
   Arsenate + Reduced thioredoxin => Arsenite + H2O + Oxidized thioredoxin  (cytosol)
   Genes: WP_076399888.1

3. Flavodoxin reductase (NADPH), EC 1.19.1.1, 1.19.1.
   H+ + NADPH + Flavodoxin (oxidized) - obsolete => NADP+ + Flavodoxin (reduced) - obsolete  (cytosol)
   Genes: WP_076401098.1 and WP_076401281.1

4. Glutaredoxin reductase, EC 1.8.4.2
   Glutaredoxin (oxidized) + 2 Reduced glutathione => Glutaredoxin (reduced) + Oxidized glutathione  (cytosol)
   Genes: WP_076400089.1 or WP_076402186.1

5. SCYSSL
   2 Reduced glutathione + S-Sulfo-L-cysteine <=> L-Cysteine + Oxidized glutathione + H+ + Sulfite  (cytosol)

6. O succinylhomoserine lyase  L cysteine
   L-Cysteine + O-Succinyl-L-homoserine => H+ + Succinate + L Cystathionine  (cytosol)

7. Cystathionine g lyase
   H2O + L Cystathionine => 2-Oxobutanoate + L-Cysteine + Ammonium  (cytosol)
   Genes: WP_076401491.1

8. Biomass reaction
   0.000215957 10-Formyltetrahydrofolate + 0.497466 L-Alanine + 0.000215957 S-Adenosyl-L-methionine + 0.286451 L-Arginine + 0.233442 L-Asparagine + 0.233442 L-Aspartate + 52.4155 ATP + 0.00504062 Calcium + 0.00504062 Chloride + 0.000557809 CoA + 9.68419e-05 Co2+ + 0.129292 CTP + 0.000686609 Cu2+ + 0.0886878 L-Cysteine + 0.0253397 DATP + 0.0261638 DCTP + 0.0261638 DGTP + 0.0253397 DTTP + 0.000215957 FAD + 0.00650293 Fe2+ + 0.00756142 Fe3+ + 0.254849 L-Glutamine + 0.254849 L-Glutamate + 0.59329 Glycine + 0.208303 GTP + 47.0666 H2O + 0.0917461 L-Histidine + 0.281354 L-Isoleucine + 0.189029 Potassium + 0.436303 L-Leucine + 0.332324 L-Lysine + 0.148832 L-Methionine + 0.00840103 Magnesium + 0.000215957 5,10-Methylenetetrahydrofolate + 0.000669178 Mn2+ + 9.68419e-05 Menaquinol 8 + 0.00177318 NAD+ + 0.000432883 NADP+ + 0.179414 L-Phenylalanine + 0.214074 L-Proline + 0.000215957 Pyridoxal 5'-phosphate + 0.000215957 Riboflavin + 0.208977 L-Serine + 0.004201 Sulfate + 0.000215957 5,6,7,8-Tetrahydrofolate + 0.000215957 Thiamine diphosphate + 0.245675 L-Threonine + 0.0550478 L-Tryptophan + 0.133541 L-Tyrosine + 0.0968419 Undecaprenyl-diphospho-N-acetylmuramoyl-(N-acetylglucosamine)-L-ala-D-glu-meso-2,6-diaminopimeloyl-D-ala-D-ala + 0.139553 UTP + 0.409798 L-Valine + 0.000330231 Zinc => 52.2462 ADP + 52.2462 H+ + 52.242 Phosphate + 0.749462 Diphosphate  (cytosol)

9. Glutathione peroxidase
   Oxidized glutathione + 2 H2O <=> 2 Reduced glutathione + Hydrogen peroxide  (extracellular space)
   Genes: WP_084194528.1

10. 3 hydroxyacyl CoA dehydrogenase  acetoacetyl CoA
   Acetoacetyl-CoA + H+ + NADH <=> NAD+ + S 3 Hydroxybutyryl CoA  (cytosol)
   Genes: WP_076398949.1

11. 3 hydroxyacyl CoA dehydratase  3 hydroxybutanoyl CoA
   S 3 Hydroxybutyryl CoA <=> Crotonoyl-CoA + H2O  (cytosol)

12. HOPNTAL3, EC 4.1.3.39
   4-Hydroxy-2-oxopentanoate => Acetaldehyde + Pyruvate  (cytosol)
   Genes: WP_076400967.1

13. 3-ketoacyl-CoA thiolase, EC 2.3.1.9
   3-Oxohexanoyl-CoA + CoA => Acetyl-CoA + Butanoyl-CoA  (cytosol)
   Genes: WP_076400623.1

14. Hydroxymethylglutaryl CoA synthase (ir), EC 2.3.3.10
   Acetoacetyl-CoA + Acetyl-CoA + H2O => CoA + H+ + Hydroxymethylglutaryl CoA  (cytosol)

15. Phosphoglycerate kinase
   3-Phospho-D-glyceroyl phosphate + ADP <=> 3-Phospho-D-glycerate + ATP  (cytosol)
   Genes: WP_076401524.1

Genes: WP_076399681.1, WP_076399683.1, WP_076399888.1, WP_076401491.1, WP_076401098.1, WP_076401281.1, WP_076400089.1, WP_076402186.1, WP_084194528.1, WP_076398949.1, WP_076400967.1, WP_076400623.1, WP_076401524.1